Glutathione metabolism - Methylotuvimicrobium buryatense
KEGG pathway mbur00480
Organism: Methylotuvimicrobium buryatense (Prokaryotes > Bacteria > other Gammaproteobacteria > Methylotuvimicrobium)
Genes are placed on KEGG's reference pathway by orthology. The organism may not use every step.
Class: Metabolism > Metabolism of other amino acids

Glutathione biosynthesis, glutamate => glutathione (module M00118, complete in this genome):
Step 1: L-Glutamate => gamma-L-Glutamyl-L-cysteine. ATP + L-Glutamate + L-Cysteine <=> ADP + Orthophosphate + gamma-L-Glutamyl-L-cysteine (R00894, EC 6.3.2.2). Catalysed by glutamate---cysteine ligase: EQU24_07115.
Step 2: gamma-L-Glutamyl-L-cysteine => Glutathione. ATP + gamma-L-Glutamyl-L-cysteine + Glycine <=> ADP + Orthophosphate + Glutathione (R00497, EC 6.3.2.3). Catalysed by glutathione synthase: EQU24_21025.

Further reactions:
  5-Oxoproline => L-Glutamate. ATP + 5-Oxoproline + 2 H2O <=> ADP + Orthophosphate + L-Glutamate (R00251, EC 3.5.2.9). Catalysed by 5-oxoprolinase (ATP-hydrolysing): EQU24_09680.
  NADPH + Glutathione disulfide => NADP+ + Glutathione. 2 Glutathione + NADP+ <=> Glutathione disulfide + NADPH + H+ (R00115, EC 1.8.1.7). Catalysed by glutathione reductase (NADPH): gor (EQU24_05680).
  Glutathione => Glutathione disulfide. Hydrogen peroxide + 2 Glutathione <=> Glutathione disulfide + 2 H2O (R00274, EC 1.11.1.9). Catalysed by glutathione peroxidase: EQU24_08035.
  Glutathione => Cys-Gly + L-Glutamate. Glutathione + H2O <=> Cys-Gly + L-Glutamate (R00494, EC 3.4.19.13). Catalysed by gamma-glutamyltranspeptidase / glutathione hydrolase: ggt (EQU24_06050), EQU24_10505.
  Cys-Gly => Glycine + L-Cysteine. Cys-Gly + H2O <=> L-Cysteine + Glycine (R00899, EC 3.4.11.1, 3.4.11.2). Catalysed by leucyl aminopeptidase: EQU24_03330; aminopeptidase N: EQU24_20990.
  Glutathione + L-Amino acid => (5-L-Glutamyl)-L-amino acid + Cys-Gly. Glutathione + L-Amino acid <=> Cys-Gly + (5-L-Glutamyl)-L-amino acid (R01262, EC 2.3.2.2). Catalysed by gamma-glutamyltranspeptidase / glutathione hydrolase: ggt, EQU24_10505.
  RX + Glutathione => R-S-Glutathione. RX + Glutathione <=> Halide + R-S-Glutathione (R03522, EC 2.5.1.18). Catalysed by glutathione S-transferase: EQU24_13110.
  R-S-Glutathione => R-S-Cysteinylglycine + L-Glutamate. R-S-Glutathione + H2O <=> R-S-Cysteinylglycine + L-Glutamate (R03916, EC 2.3.2.2). Catalysed by gamma-glutamyltranspeptidase / glutathione hydrolase: ggt, EQU24_10505.
  R-S-Cysteinylglycine => S-Substituted L-cysteine + Glycine. R-S-Cysteinylglycine + H2O <=> S-Substituted L-cysteine + Glycine (R04951, EC 3.4.11.1, 3.4.11.2). Catalysed by leucyl aminopeptidase: EQU24_03330; aminopeptidase N: EQU24_20990.
  NADP+ => NADPH. Isocitrate + NADP+ <=> 2-Oxoglutarate + CO2 + NADPH + H+ (R00267, EC 1.1.1.42). Catalysed by isocitrate dehydrogenase: EQU24_21320.
  NADP+ => NADPH. 6-Phospho-D-gluconate + NADP+ <=> D-Ribulose 5-phosphate + CO2 + NADPH + H+ (R01528, EC 1.1.1.44). Catalysed by 6-phosphogluconate dehydrogenase: gnd (EQU24_21195).
  NADP+ => NADPH. beta-D-Glucose 6-phosphate + NADP+ <=> D-Glucono-1,5-lactone 6-phosphate + NADPH + H+ (R02736, EC 1.1.1.363, 1.1.1.49). Catalysed by glucose-6-phosphate 1-dehydrogenase: EQU24_21200, zwf (EQU24_22015).
  Putrescine => Spermidine. S-Adenosylmethioninamine + Putrescine <=> 5'-Methylthioadenosine + Spermidine (R01920, EC 2.5.1.16). Catalysed by spermidine synthase: EQU24_04145, EQU24_17905.
  Cadaverine => Aminopropylcadaverine. S-Adenosylmethioninamine + Cadaverine <=> 5'-Methylthioadenosine + Aminopropylcadaverine (R08359, EC 2.5.1.16). Catalysed by spermidine synthase: EQU24_04145, EQU24_17905.

Modules complete in this genome:
  Glutathione biosynthesis, glutamate => glutathione (M00118)
